L-isoleucine biosynthesis in Prevotella nigrescens CC14M

Class: Amino-acid biosynthesis. Proteins placed by automatic annotation (unreviewed entries).

Sub-pathway: L-isoleucine from 2-oxobutanoate
Step 4 of 4: branched-chain-amino-acid transaminase (EC 2.6.1.42). Genes: HMPREF1173_00220 (V8CQS8)
  L-valine + 2-oxoglutarate = 3-methyl-2-oxobutanoate + L-glutamate [RHEA:24813]
  L-isoleucine + 2-oxoglutarate = (S)-3-methyl-2-oxopentanoate + L-glutamate [RHEA:24801]
  L-leucine + 2-oxoglutarate = 4-methyl-2-oxopentanoate + L-glutamate [RHEA:18321]
